Organism: Bordetella genomosp. 5. Proteins placed by automatic annotation (unreviewed entries).

Member: molybdopterin synthase (EC 2.8.1.12). Genes: CAL25_21120 (A0A261TAR8)
  2 [molybdopterin-synthase sulfur-carrier protein]-C-terminal-Gly-aminoethanethioate + cyclic pyranopterin phosphate + H2O = molybdopterin + 2 [molybdopterin-synthase sulfur-carrier protein]-C-terminal Gly-Gly + 2 H(+) [RHEA:26333]
Member: molybdopterin adenylyltransferase (EC 2.7.7.75). Genes: CAL25_20745 (A0A261T990)
  molybdopterin + ATP + H(+) = adenylyl-molybdopterin + diphosphate [RHEA:31331]
Member: molybdopterin molybdotransferase (EC 2.10.1.1). Genes: CAL25_21130 (A0A261T8I0), CAL25_10520 (A0A261TRP5)
  adenylyl-molybdopterin + molybdate = Mo-molybdopterin + AMP + H(+) [RHEA:35047]
Member: GTP 3',8-cyclase (EC 4.1.99.22). Genes: moaA (CAL25_21135, A0A261T806)
  GTP + AH2 + S-adenosyl-L-methionine = (8S)-3',8-cyclo-7,8-dihydroguanosine 5'-triphosphate + 5'-deoxyadenosine + L-methionine + A + H(+) [RHEA:49576]
Member: cyclic pyranopterin monophosphate synthase (EC 4.6.1.17). Genes: moaC (CAL25_21110, A0A261T8U9)
  (8S)-3',8-cyclo-7,8-dihydroguanosine 5'-triphosphate = cyclic pyranopterin phosphate + diphosphate [RHEA:49580]
Other members. Genes: CAL25_21125 (A0A261T7Z1), CAL25_21115 (A0A261T915)

Pathway: molybdopterin biosynthesis (cofactor biosynthesis) in Bordetella genomosp. 5.
